Organism: [Clostridium] polysaccharolyticum. Proteins placed by automatic annotation (unreviewed entries).

Sub-pathway: dimethylallyl diphosphate from (2E)-4-hydroxy-3-methylbutenyl diphosphate
Step 1 of 1: 4-hydroxy-3-methylbut-2-enyl diphosphate reductase (EC 1.17.7.4). Genes: ispH (SAMN04487772_10586, A0A1I0ACV1)
  isopentenyl diphosphate + 2 oxidized [2Fe-2S]-[ferredoxin] + H2O = (2E)-4-hydroxy-3-methylbut-2-enyl diphosphate + 2 reduced [2Fe-2S]-[ferredoxin] + 2 H(+) [RHEA:24488]
  dimethylallyl diphosphate + 2 oxidized [2Fe-2S]-[ferredoxin] + H2O = (2E)-4-hydroxy-3-methylbut-2-enyl diphosphate + 2 reduced [2Fe-2S]-[ferredoxin] + 2 H(+) [RHEA:24825]

Not placed at a step:
Other members. Genes: SAMN04487772_10565 (A0A1I0ABA7)

Pathway: dimethylallyl diphosphate biosynthesis (isoprenoid biosynthesis) in [Clostridium] polysaccharolyticum.
